Retinol metabolism - Eurytemora carolleeae
KEGG pathway eaf00830
Organism: Eurytemora carolleeae (Eukaryotes > Animals > other Arthropods > Crustaceans)
Projected from a reference pathway through KEGG orthologs, so not all of it need apply to this organism.
Class: Metabolism > Metabolism of cofactors and vitamins

Reactions:
- Retinoate => all-trans-Retinoyl-beta-glucuronide. Retinoate + UDP-glucuronate <=> all-trans-Retinoyl-beta-glucuronide + UDP (R02902, EC 2.4.1.17). Catalysed by glucuronosyltransferase: 111695427, 111715314.
- Retinoate => all-trans-18-Hydroxyretinoic acid. Retinoate + [Reduced NADPH---hemoprotein reductase] + Oxygen <=> all-trans-18-Hydroxyretinoic acid + [Oxidized NADPH---hemoprotein reductase] + H2O (R08390, EC 1.14.14.1). Catalysed by cytochrome P450 family 3 subfamily A: 111712343, 111712470.
- Retinoate => all-trans-5,6-Epoxyretinoic acid. Retinoate + NADPH + H+ + Oxygen <=> all-trans-5,6-Epoxyretinoic acid + NADP+ + H2O (R08391, EC 1.14.14.1). Catalysed by cytochrome P450 family 3 subfamily A: 111712343, 111712470.
- Retinoate => all-trans-4-Hydroxyretinoic acid. Retinoate + [Reduced NADPH---hemoprotein reductase] + Oxygen <=> all-trans-4-Hydroxyretinoic acid + [Oxidized NADPH---hemoprotein reductase] + H2O (R08392, EC 1.14.14.1). Catalysed by cytochrome P450 family 3 subfamily A: 111712343, 111712470.
- 11-cis-Retinol => 11-cis-Retinyl palmitate. Palmitoyl-CoA + 11-cis-Retinol <=> CoA + 11-cis-Retinyl palmitate (R08381, EC 2.3.1.76). Catalysed by diacylglycerol O-acyltransferase 1: 111699456, mdy (111713715).
- 9-cis-Retinol <=> 9-cis-Retinal. 9-cis-Retinol + NADP+ <=> 9-cis-Retinal + NADPH + H+ (R08383, EC 1.1.1.-). Catalysed by dehydrogenase/reductase SDR family member 4: 111702513; retinol dehydrogenase 12: 111695737, 111698518, 111700239, 111701298, 111704230, 111708214, 111710814, 111717830.
- Retinol <=> Retinal. Retinol + NAD+ <=> Retinal + NADH + H+ (R02124, EC 1.1.1.1, 1.1.1.105). Catalysed by S-(hydroxymethyl)glutathione dehydrogenase / alcohol dehydrogenase: Fdh (111699761), 111700050, 111715141; all-trans-retinol dehydrogenase (NAD+): 111710115, 111710158, 111712555.
- Retinol => Retinyl ester. Acyl-CoA + Retinol <=> CoA + Retinyl ester (R02366, EC 2.3.1.76). Catalysed by diacylglycerol O-acyltransferase 1: 111699456, mdy.
- Retinol <=> Retinyl palmitate. Palmitoyl-CoA + Retinol <=> CoA + Retinyl palmitate (R02367, EC 2.3.1.76). Catalysed by diacylglycerol O-acyltransferase 1: 111699456, mdy.
- Retinol => all-trans-13,14-Dihydroretinol. all-trans-13,14-Dihydroretinol + Acceptor <=> Retinol + Reduced acceptor (R07163, EC 1.3.99.23). Catalysed by all-trans-retinol 13,14-reductase: 111697147, 111717702.
- Retinol <=> Retinal. Retinol + NADP+ <=> Retinal + NADPH + H+ (R08379, EC 1.1.1.300). Catalysed by dehydrogenase/reductase SDR family member 4: 111702513; retinol dehydrogenase 12: 111695737, 111698518, 111700239, 111701298, 111704230, 111708214, 111710814, 111717830; retinol dehydrogenase 13: 111706396.
